Protein biosynthesis > ribosome biogenesis
Lotus japonicus, MapMan bin assignment (PLAZA 5.0)

Identifier: 17.1
Parent bin: Protein biosynthesis
Child terms with annotated genes: Protein biosynthesis > ribosome biogenesis > rRNA biosynthesis (40); Protein biosynthesis > ribosome biogenesis > large ribosomal subunit (LSU) (181); Protein biosynthesis > ribosome biogenesis > small ribosomal subunit (SSU) (116); Protein biosynthesis > ribosome biogenesis > ribosome assembly (1)

Protein biosynthesis > ribosome biogenesis > rRNA biosynthesis (40):
- Lj3g0008993
- Lj3g0026518
- Lj6g0016322
- Lj1g0009928
- Lj2g0020928
- Lj2g0020769
- Lj2g0013189
- Lj1g0014309
- Lj4g0019980
- Lj1g0021266
- Lj3g0011551
- Lj3g0023632
- Lj1g0016736
- Lj4g0015807
- Lj3g0009581
- Lj1g0027165
- Lj1g0013048
- Lj2g0022595
- Lj3g0009308
- Lj5g0000760
- Lj6g0020967
- Lj5g0027344
- Lj3g0023901
- Lj3g0010214
- Lj1g0019785
- Lj3g0000702
- Lj3g0017980
- Lj5g0005692
- Lj4g0024662
- Lj5g0015116
- Lj3g0002735
- LjContig00564g0003451
- Lj4g0020381
- Lj1g0011553
- LjContig00081g0002839
- Lj4g0017456
- Lj6g0015551
- Lj1g0009566
- Lj2g0001549
- Lj1g0027472

Protein biosynthesis > ribosome biogenesis > large ribosomal subunit (LSU) (181):
Lj1g0000094, Lj1g0002368, Lj1g0003126, Lj1g0004747, Lj1g0005209, Lj1g0006086, Lj1g0008033, Lj1g0008782, Lj1g0010263, Lj1g0010306, Lj1g0011333, Lj1g0011800, Lj1g0011872, Lj1g0012197, Lj1g0013201, Lj1g0013488, Lj1g0014452, Lj1g0015633, Lj1g0015796, Lj1g0015859, Lj1g0017236, Lj1g0017347, Lj1g0017452, Lj1g0018231, Lj1g0018953,
Lj1g0019540, Lj1g0020744, Lj1g0020880, Lj1g0020983, Lj1g0022053, Lj1g0022451, Lj1g0022799, Lj1g0023020, Lj1g0023244, Lj1g0023672, Lj1g0024495, Lj1g0025400, Lj1g0027527, Lj2g0000039, Lj2g0002028, Lj2g0002542, Lj2g0003509, Lj2g0004672, Lj2g0006252, Lj2g0006876, Lj2g0007137, Lj2g0007679, Lj2g0010046, Lj2g0010321, Lj2g0010803,
Lj2g0011315, Lj2g0014472, Lj2g0015030, Lj2g0016184, Lj2g0017020, Lj2g0017300, Lj2g0017377, Lj2g0026250, Lj2g0028070, Lj3g0001018, Lj3g0001907, Lj3g0002302, Lj3g0002585, Lj3g0002895, Lj3g0003609, Lj3g0004564, Lj3g0005923, Lj3g0006185, Lj3g0006373, Lj3g0006634, Lj3g0006890, Lj3g0007244, Lj3g0008554, Lj3g0008761, Lj3g0011344,
Lj3g0012540, Lj3g0012622, Lj3g0013675, Lj3g0014686, Lj3g0015386, Lj3g0015652, Lj3g0016060, Lj3g0018440, Lj3g0018567, Lj3g0018750, Lj3g0020534, Lj3g0020600, Lj3g0021463, Lj3g0022828, Lj3g0023295, Lj3g0023951, Lj3g0025777, Lj3g0025857, Lj3g0025959, Lj3g0026331, Lj3g0027269, Lj3g0027855, Lj3g0027927, Lj4g0000507, Lj4g0001326,
Lj4g0004117, Lj4g0004625, Lj4g0006293, Lj4g0006643, Lj4g0006730, Lj4g0007507, Lj4g0009629, Lj4g0011035, Lj4g0011941, Lj4g0013245, Lj4g0014929, Lj4g0014964, Lj4g0015194, Lj4g0015693, Lj4g0016096, Lj4g0017161, Lj4g0017903, Lj4g0018852, Lj4g0019029, Lj4g0019443, Lj4g0019515, Lj4g0022393, Lj4g0022659, Lj4g0022898, Lj4g0027250,
Lj4g0027826, Lj5g0001377, Lj5g0001564, Lj5g0002946, Lj5g0003167, Lj5g0003294, Lj5g0004948, Lj5g0005536, Lj5g0008229, Lj5g0009701, Lj5g0011306, Lj5g0011990, Lj5g0014115, Lj5g0014393, Lj5g0015114, Lj5g0016052, Lj5g0018495, Lj5g0021110, Lj5g0022317, Lj5g0022697, Lj5g0023537, Lj5g0024182, Lj5g0026664, Lj5g0027339, Lj6g0001374,
Lj6g0003516, Lj6g0003937, Lj6g0004571, Lj6g0004826, Lj6g0005217, Lj6g0008564, Lj6g0010009, Lj6g0011327, Lj6g0012707, Lj6g0015316, Lj6g0017367, Lj6g0018690, Lj6g0019013, Lj6g0020357, Lj6g0022835, Lj6g0022878, Lj6g0023699, Lj6g0025029, Lj6g0025639, Lj6g0026341, Lj6g0027575, LjContig00049g0019797, LjContig00081g0007868, LjContig00141g0019461, LjContig00155g0020179,
LjContig00272g0012452, LjContig00357g0010363, LjContig00357g0012394, LjContig00357g0025130, LjContig00408g0021924, LjContig00564g0005203

Protein biosynthesis > ribosome biogenesis > small ribosomal subunit (SSU) (116):
- Lj1g0000333
- Lj1g0001287
- Lj1g0005862
- Lj1g0006835
- Lj1g0007529
- Lj1g0009863
- Lj1g0010638
- Lj1g0010849
- Lj1g0011079
- Lj1g0011637
- Lj1g0014118
- Lj1g0015146
- Lj1g0015784
- Lj1g0015996
- Lj1g0016377
- Lj1g0016678
- Lj1g0017516
- Lj1g0017929
- Lj1g0018422
- Lj1g0019097
- Lj1g0021392
- Lj1g0021926
- Lj1g0022161
- Lj1g0022891
- Lj1g0024319
- Lj1g0024596
- Lj1g0025750
- Lj1g0026477
- Lj1g0027586
- Lj1g0028039
- Lj2g0001465
- Lj2g0004171
- Lj2g0011161
- Lj2g0012026
- Lj2g0021753
- Lj2g0023076
- Lj2g0024877
- Lj2g0025887
- Lj3g0001396
- Lj3g0002888
- Lj3g0003073
- Lj3g0009201
- Lj3g0009404
- Lj3g0010055
- Lj3g0011019
- Lj3g0011667
- Lj3g0012051
- Lj3g0012965
- Lj3g0016058
- Lj3g0019004
- Lj3g0020576
- Lj3g0020854
- Lj3g0020961
- Lj3g0023507
- Lj3g0023755
- Lj3g0024557
- Lj3g0027557
- Lj4g0000244
- Lj4g0000859
- Lj4g0001275
- Lj4g0010939
- Lj4g0011848
- Lj4g0012771
- Lj4g0012840
- Lj4g0012960
- Lj4g0013277
- Lj4g0013436
- Lj4g0015153
- Lj4g0015196
- Lj4g0017102
- Lj4g0017621
- Lj4g0018623
- Lj4g0020688
- Lj4g0021664
- Lj4g0024324
- Lj4g0025873
- Lj4g0027122
- Lj4g0027698
- Lj4g0027763
- Lj5g0001186
- Lj5g0002288
- Lj5g0003250
- Lj5g0003683
- Lj5g0006535
- Lj5g0007294
- Lj5g0007588
- Lj5g0008427
- Lj5g0012042
- Lj5g0013043
- Lj5g0014458
- Lj5g0021378
- Lj5g0024528
- Lj5g0024582
- Lj5g0026730
- Lj6g0000403
- Lj6g0000652
- Lj6g0001771
- Lj6g0006701
- Lj6g0006960
- Lj6g0007389
- Lj6g0007538
- Lj6g0009484
- Lj6g0015324
- Lj6g0016024
- Lj6g0016326
- Lj6g0018049
- Lj6g0019454
- Lj6g0020881
- Lj6g0023367
- LjContig00141g0017492
- LjContig00155g0017542
- LjContig00272g0012466
- LjContig00312_ERROPOS870357g0005754
- LjContig00357g0019260
- LjContig00408g0011879
- LjContig00564g0008442

Protein biosynthesis > ribosome biogenesis > ribosome assembly (1):
- Lj3g0017509
